A KEGG organism pathway
Organism: Kineothrix sp. MB12-C1 (Prokaryotes > Bacteria > Clostridia > Kineothrix)
Derived from the reference map by orthology, which does not show that the pathway is active here.
Only part of this genome's gene assignments is listed here.

[Reactions]
* Pyruvate + L-Aspartate 4-semialdehyde => (2S,4S)-4-Hydroxy-2,3,4,5-tetrahydrodipicolinate. L-Aspartate 4-semialdehyde + Pyruvate <=> (2S,4S)-4-Hydroxy-2,3,4,5-tetrahydrodipicolinate + H2O (R10147, EC 4.3.3.7). Catalysed by 4-hydroxy-tetrahydrodipicolinate synthase: dapA (RBB56_02130), dapA (RBB56_03630).
* (2S,4S)-4-Hydroxy-2,3,4,5-tetrahydrodipicolinate => 2,3,4,5-Tetrahydrodipicolinate. 2,3,4,5-Tetrahydrodipicolinate + NAD+ + H2O <=> (2S,4S)-4-Hydroxy-2,3,4,5-tetrahydrodipicolinate + NADH + H+ (R04198, EC 1.17.1.8). Catalysed by 4-hydroxy-tetrahydrodipicolinate reductase: dapB (RBB56_02125).
* (2S,4S)-4-Hydroxy-2,3,4,5-tetrahydrodipicolinate => 2,3,4,5-Tetrahydrodipicolinate. 2,3,4,5-Tetrahydrodipicolinate + NADP+ + H2O <=> (2S,4S)-4-Hydroxy-2,3,4,5-tetrahydrodipicolinate + NADPH + H+ (R04199, EC 1.17.1.8). Catalysed by 4-hydroxy-tetrahydrodipicolinate reductase: dapB.

[Other genes on the map]
* asd (RBB56_00915): aspartate-semialdehyde dehydrogenase [K00133; EC 1.2.1.11]

Name of this pathway: Monobactam biosynthesis - Kineothrix sp. MB12-C1
KEGG pathway kib00261
Class: Metabolism > Biosynthesis of other secondary metabolites
